A KEGG organism pathway
Organism: Yersinia ruckeri YRB (Prokaryotes > Bacteria > Enterobacteria > Yersinia)
Derived from the reference map by orthology, which does not show that the pathway is active here.

Reactions
* L-Alanine <=> D-Alanine (R00401, EC 5.1.1.1). Catalysed by alanine racemase: alr (BD65_1576), alr (BD65_215).
* D-Alanine => D-Alanyl-D-alanine. ATP + 2 D-Alanine <=> ADP + Orthophosphate + D-Alanyl-D-alanine (R01150, EC 6.3.2.4). Catalysed by D-alanine-D-alanine ligase: ddlB (BD65_2558), BD65_600.
* D-Glutamine => D-Glutamate. D-Glutamine + H2O <=> D-Glutamate + Ammonia (R01579, EC 3.5.1.2). Catalysed by glutaminase: glsA (BD65_1318), glsA (BD65_624).
* D-Glutamate => UDP-N-acetylmuramoyl-L-alanyl-D-glutamate. ATP + UDP-N-acetylmuramoyl-L-alanine + D-Glutamate <=> ADP + Orthophosphate + UDP-N-acetylmuramoyl-L-alanyl-D-glutamate (R02783, EC 6.3.2.9). Catalysed by UDP-N-acetylmuramoylalanine--D-glutamate ligase: murD (BD65_2554).
* N-Acetyl-D-glutamate <=> N-Acetyl-L-glutamate (R13097, EC 5.1.1.25). Catalysed by L-Ala-D/L-Glu epimerase / N-acetyl-D-glutamate racemase: BD65_396.
* L-Glutamate <=> D-Glutamate (R00260, EC 5.1.1.3). Catalysed by glutamate racemase: murI (BD65_1805).
* D-Phenylalanine => Phenylpyruvate. D-Phenylalanine + H2O + Quinone <=> Phenylpyruvate + Ammonia + Hydroquinone (R01374, EC 1.4.5.1). Catalysed by D-amino-acid dehydrogenase: BD65_214.
* D-Cysteine => Pyruvate. D-Cysteine + H2O <=> Hydrogen sulfide + Ammonia + Pyruvate (R01874, EC 4.4.1.15). Catalysed by D-cysteine desulfhydrase: dcyD (BD65_662).
* LL-2,6-Diaminoheptanedioate <=> meso-2,6-Diaminoheptanedioate (R02735, EC 5.1.1.7). Catalysed by diaminopimelate epimerase: dapF (BD65_1753).
* meso-2,6-Diaminoheptanedioate => L-Lysine. meso-2,6-Diaminoheptanedioate <=> L-Lysine + CO2 (R00451, EC 4.1.1.20). Catalysed by diaminopimelate decarboxylase: lysA (BD65_1236).

This pathway is D-Amino acid metabolism - Yersinia ruckeri YRB.
KEGG pathway yru00470
Class: Metabolism > Metabolism of other amino acids
